superpathway of fatty acid biosynthesis II (plant)

Organism: Calotropis gigantea
Source: CgiganteaCyc enzyme list, placed on PMN pathways by enzyme name (computationally predicted pathway/genome database)

Identifier: PWY-5156
Pathway class: Fatty Acid Biosynthesis
Sub-pathways: palmitate biosynthesis II (bacteria and plants); oleate biosynthesis I (plants); fatty acid biosynthesis initiation I
Evidence in the reference record: computational

Summary (from the reference record of this pathway):
Fatty acid biosynthesis in plants mainly occurs in plastids, although mitochondria are also capable to synthesize fatty acids[PMID 14660674]. The active sites for fatty acid biosynthesis are photosynthetic leaf mesophyll cells, seeds, and oil-accumulating fruits. In plants, the initial condensation of an acetyl group and a malonyl group to give rise to acetoacetyl-ACP is carried out by the condensing enzyme isoform KAS III. The enzyme specifically uses the substrates acetyl-CoA and malonyl-ACP. There is no evidence for the existence, or physiological significance if exists, of a bacterial version of the initial condensation reaction, which utilizes acetyl-ACP and malonyl-ACP[PMID 12624762]. Acetoacetyl-ACP (a beta-ketoacyl-ACP) then enters the elongation cycle, composed of four reactions. One cycle extends the chain length of an acyl-ACP by two carbon units using malonyl-ACP as the carbon donor. The condensing enzyme isoforms KASI and KASII are responsible for elongation steps from C4 to C16, and from C16 to C18, respectively. Unlike their bacterial counterparts, plants KAS I and KAS II do not accept unsaturated acyl-ACP substrates. In most plants, the primary products of the fatty acid elongation cycle are 16:0-ACP and 18:0-ACP. The first double bond is then introduced to 18:0-ACP by delta9 18:0-ACP desaturase, which is ubiquitous to all plants. Additional double bonds are inserted to oleate and palmitate after they are incorporated into lipids (glycolipid desaturation, phospholipid desaturation). Plants also contain very long-chain fatty acids (chain length larger than 18). The additional chain elongation occurs via the very long chain fatty acid biosynthesis pathway (very long chain fatty acid biosynthesis I) located in the ER. Free fatty acids are released from acyl-ACPs and are exported out of plastids.

Reaction steps:
[fatty acid biosynthesis initiation I]
1. acetyl-CoA + a [carboxyl-carrier protein dimer]-N6-carboxybiotinyl-L-lysine => malonyl-CoA + a [biotin carboxyl-carrier-protein dimer]-N6-biotinyl-L-lysine (EC 2.1.3.15; RXN0-5055)
   no enzyme is linked to this step in the database
2. malonyl-CoA + a soluble [acyl-carrier protein] => coenzyme A + a malonyl-[acp] (EC 2.3.1.39; MALONYL-COA-ACP-TRANSACYL-RXN)
   enzyme: [acyl-carrier-protein] S-malonyltransferase, encoded by CAL_G015812
3. acetyl-CoA + a malonyl-[acp] + H+ => an acetoacetyl-[acp] + coenzyme A + CO2 (EC 2.3.1.180; 2.3.1.180-RXN)
   enzyme: beta-ketoacyl-ACP synthase, encoded by CAL_G014049
[palmitate biosynthesis II (bacteria and plants)]
4. an acetoacetyl-[acp] + NADPH + H+ => a (3R)-3-hydroxybutanoyl-[acp] + NADP+ (EC 1.1.1.100; RXN-9514)
   no enzyme is linked to this step in the database
5. a (3R)-3-hydroxybutanoyl-[acp] => H2O + a (2E)-but-2-enoyl-[acp] (EC 4.2.1.59; 4.2.1.58-RXN)
   no enzyme is linked to this step in the database
6. a (2E)-but-2-enoyl-[acp] + NADH + H+ => a butanoyl-[acp] + NAD+ (EC 1.3.1.9; RXN-9657)
   no enzyme is linked to this step in the database
7. a butanoyl-[acp] + a malonyl-[acp] + H+ => a 3-oxohexanoyl-[acp] + CO2 + a soluble [acyl-carrier protein] (EC 2.3.1.179, 2.3.1.41; RXN-9516)
   no enzyme is linked to this step in the database
8. a 3-oxohexanoyl-[acp] + NADPH + H+ => a (3R)-3-hydroxyhexanoyl-[acp] + NADP+ (EC 1.1.1.100; RXN-9518)
   no enzyme is linked to this step in the database
9. a (3R)-3-hydroxyhexanoyl-[acp] => a (2E)-hex-2-enoyl-[acp] + H2O (EC 4.2.1.59; RXN-9520)
   no enzyme is linked to this step in the database
10. a (2E)-hex-2-enoyl-[acp] + NADH + H+ => a hexanoyl-[acp] + NAD+ (EC 1.3.1.9; RXN-9658)
   no enzyme is linked to this step in the database
11. a hexanoyl-[acp] + a malonyl-[acp] + H+ => a 3-oxooctanoyl-[acp] + CO2 + a soluble [acyl-carrier protein] (EC 2.3.1.179, 2.3.1.41; RXN-9523)
   no enzyme is linked to this step in the database
12. a 3-oxooctanoyl-[acp] + NADPH + H+ => a (3R)-3-hydroxyoctanoyl-[acp] + NADP+ (EC 1.1.1.100; RXN-9524)
   no enzyme is linked to this step in the database
13. a (3R)-3-hydroxyoctanoyl-[acp] => a (2E)-oct-2-enoyl-[acp] + H2O (EC 4.2.1.59; 4.2.1.59-RXN)
   no enzyme is linked to this step in the database
14. a (2E)-oct-2-enoyl-[acp] + NADH + H+ => an octanoyl-[acp] + NAD+ (EC 1.3.1.9; RXN-9659)
   no enzyme is linked to this step in the database
15. an octanoyl-[acp] + a malonyl-[acp] + H+ => a 3-oxodecanoyl-[acp] + CO2 + a soluble [acyl-carrier protein] (EC 2.3.1.179, 2.3.1.41; RXN-9527)
   no enzyme is linked to this step in the database
16. a 3-oxodecanoyl-[acp] + NADPH + H+ => a (3R)-3-hydroxydecanoyl-[acp] + NADP+ (EC 1.1.1.100; RXN-9528)
   no enzyme is linked to this step in the database
17. a (3R)-3-hydroxydecanoyl-[acp] => a (2E)-dec-2-enoyl-[acp] + H2O (EC 4.2.1.59; RXN-9655)
   no enzyme is linked to this step in the database
18. a (2E)-dec-2-enoyl-[acp] + NADH + H+ => a decanoyl-[acp] + NAD+ (EC 1.3.1.9; RXN-9660)
   no enzyme is linked to this step in the database
19. a decanoyl-[acp] + a malonyl-[acp] + H+ => a 3-oxododecanoyl-[acp] + CO2 + a soluble [acyl-carrier protein] (EC 2.3.1.179, 2.3.1.41; RXN-9531)
   no enzyme is linked to this step in the database
20. a 3-oxododecanoyl-[acp] + NADPH + H+ => a (3R)-3-hydroxydodecanoyl-[acp] + NADP+ (EC 1.1.1.100; RXN-9532)
   no enzyme is linked to this step in the database
21. a (3R)-3-hydroxydodecanoyl-[acp] => a (2E)-dodec-2-enoyl-[acp] + H2O (EC 4.2.1.59; RXN-9533)
   no enzyme is linked to this step in the database
22. a (2E)-dodec-2-enoyl-[acp] + NADH + H+ => a dodecanoyl-[acp] + NAD+ (EC 1.3.1.9; RXN-9661)
   no enzyme is linked to this step in the database
23. a dodecanoyl-[acp] + a malonyl-[acp] + H+ => a 3-oxotetradecanoyl-[acp] + CO2 + a soluble [acyl-carrier protein] (EC 2.3.1.41, 2.3.1.179; RXN-9535)
   no enzyme is linked to this step in the database
24. a 3-oxotetradecanoyl-[acp] + NADPH + H+ => a (3R)-3-hydroxytetradecanoyl-[acp] + NADP+ (EC 1.1.1.100; RXN-9536)
   no enzyme is linked to this step in the database
25. a (3R)-3-hydroxytetradecanoyl-[acp] => a (2E)-tetradec-2-enoyl-[acp] + H2O (EC 4.2.1.59; RXN-9537)
   no enzyme is linked to this step in the database
26. a (2E)-tetradec-2-enoyl-[acp] + NADH + H+ => a myristoyl-[acp] + NAD+ (EC 1.3.1.9; RXN-9662)
   no enzyme is linked to this step in the database
27. a myristoyl-[acp] + a malonyl-[acp] + H+ => a 3-oxohexadecanoyl-[acp] + CO2 + a soluble [acyl-carrier protein] (EC 2.3.1.179, 2.3.1.41; RXN-9539)
   no enzyme is linked to this step in the database
28. a 3-oxohexadecanoyl-[acp] + NADPH + H+ => a (3R)-3-hydroxyhexadecanoyl-[acp] + NADP+ (EC 1.1.1.100; RXN-9540)
   no enzyme is linked to this step in the database
29. a (3R)-3-hydroxyhexadecanoyl-[acp] => H2O + a (2E)-hexadec-2-enoyl-[acp] (EC 4.2.1.59; 4.2.1.61-RXN)
   no enzyme is linked to this step in the database
30. a (2E)-hexadec-2-enoyl-[acp] + NADH + H+ => a palmitoyl-[acp] + NAD+ (EC 1.3.1.9; RXN-9663)
   no enzyme is linked to this step in the database
31. a palmitoyl-[acp] + H2O => palmitate + a soluble [acyl-carrier protein] + H+ (EC 3.1.2.14; RXN-9549)
   no enzyme is linked to this step in the database
32. palmitate + coenzyme A + ATP => palmitoyl-CoA + diphosphate + AMP (EC 6.2.1.3; RXN-9623)
   enzyme: palmitate-CoA ligase, encoded by CAL_G013158, CAL_G003264, CAL_G008590, CAL_G003344, CAL_G005390, CAL_G004487, CAL_G016785, CAL_G011420
33. a dodecanoyl-[acp] + H2O => a soluble [acyl-carrier protein] + laurate + H+ (EC 3.1.2.21; 3.1.2.21-RXN)
   no enzyme is linked to this step in the database
   follows step 22
34. laurate + coenzyme A + ATP => lauroyl-CoA + diphosphate + AMP (EC 6.2.1.2, 6.2.1.3; RXN-16393)
   no enzyme is linked to this step in the database
[stearate biosynthesis II (bacteria and plants)]
35. a palmitoyl-[acp] + malonyl-CoA + H+ => a 3-oxooctadecanoyl-[acp] + CO2 + coenzyme A (EC 2.3.1.41; RXN-9632)
36. a 3-oxooctadecanoyl-[acp] + NADPH + H+ => a (3R)-3-hydroxyoctadecanoyl-[acp] + NADP+ (EC 1.1.1.100; RXN-9633)
37. a (3R)-3-hydroxyoctadecanoyl-[acp] => a (2E)-octadec-2-enoyl-[acp] + H2O (EC 4.2.1.59; RXN-9634)
38. a (2E)-octadec-2-enoyl-[acp] + NADH + H+ => a stearoyl-[acp] + NAD+ (EC 1.3.1.9; RXN-9635)
39. a stearoyl-[acp] + H2O => stearate + a soluble [acyl-carrier protein] + H+ (EC 3.1.2.14; RXN-9548)
40. stearate + coenzyme A + ATP => stearoyl-CoA + AMP + diphosphate (EC 6.2.1.3; RXN-16380)
[oleate biosynthesis I (plants)]
41. a stearoyl-[acp] + 2 reduced ferredoxin [iron-sulfur] cluster + dioxygen + 2 H+ => an oleoyl-[acp] + 2 oxidized ferredoxin [iron-sulfur] cluster + 2 H2O (EC 1.14.19.2; RXN-7903)
   enzyme: stearoyl-[acyl-carrier-protein] 9-desaturase, encoded by CAL_G012950, CAL_G011191
42. an oleoyl-[acp] + H2O => a soluble [acyl-carrier protein] + oleate + H+ (EC 3.1.2.14; 3.1.2.14-RXN)
   enzyme: Oleoyl-[acyl-carrier-protein] hydrolase, encoded by CAL_G000766, CAL_G009487, CAL_G010062
43. oleate + coenzyme A + ATP => oleoyl-CoA + AMP + diphosphate (EC 6.2.1.3; RXN-9644)
   enzyme: acyl-CoA synthetase, encoded by CAL_G013158, CAL_G003264, CAL_G008590, CAL_G003344, CAL_G005390, CAL_G004487, CAL_G016785, CAL_G011420

Genes (15): CAL_G015812, CAL_G014049, CAL_G013158, CAL_G003264, CAL_G008590, CAL_G003344, CAL_G005390, CAL_G004487, CAL_G016785, CAL_G011420, CAL_G012950, CAL_G011191, CAL_G000766, CAL_G009487, CAL_G010062
